Coenzyme A biosynthesis in Achromobacter aloeverae

Class: Cofactor biosynthesis. Proteins placed by automatic annotation (unreviewed entries).

Sub-pathway: CoA from (R)-pantothenate
Step 1 of 5: pantothenate kinase (EC 2.7.1.33). Genes: coaX (C7R54_17915, A0A4Q1HH66)
  (R)-pantothenate + ATP = (R)-4'-phosphopantothenate + ADP + H(+) [RHEA:16373]
Step 3 of 5: phosphopantothenoylcysteine decarboxylase (EC 4.1.1.36); phosphopantothenate--cysteine ligase (CTP) (EC 6.3.2.5). Genes: coaBC (C7R54_07805, A0A4Q1HL83)
  N-[(R)-4-phosphopantothenoyl]-L-cysteine + H(+) = (R)-4'-phosphopantetheine + CO2 [RHEA:16793]
  (R)-4'-phosphopantothenate + L-cysteine + CTP = N-[(R)-4-phosphopantothenoyl]-L-cysteine + CMP + diphosphate + H(+) [RHEA:19397]
Step 4 of 5: pantetheine-phosphate adenylyltransferase (EC 2.7.7.3). Genes: coaD (C7R54_13845, A0A4Q1HKB2)
  (R)-4'-phosphopantetheine + ATP + H(+) = 3'-dephospho-CoA + diphosphate [RHEA:19801]
Step 5 of 5: dephospho-CoA kinase (EC 2.7.1.24). Genes: coaE (C7R54_24830, A0A4Q1HEC4)
  3'-dephospho-CoA + ATP = ADP + CoA + H(+) [RHEA:18245]
